One subsystem of AGORA2 Prevotella salivae DSM 15606, a genome-scale metabolic model of Prevotella salivae DSM 15606, version 2.01: 11 reactions and 9 genes.
Reactions are grouped by the subsystem they have in other AGORA2 strains.

1. acyl-carrier protein synthase, EC 2.7.8.7
   apoprotein + CoA -> acyl carrier protein + H+ + adenosine 3,5-bismonophosphate(4-)  (cytoplasm)

2. 3-methyl-2-oxobutanoate hydroxymethyltransferase, EC 2.1.2.11
   3-methyl-2-oxobutanoate + H2O + 5,10-Methylenetetrahydrofolate -> 2-Dehydropantoate + 5,6,7,8-Tetrahydrofolate  (cytoplasm)
   Genes: 888832.3.2324.peg

3. 2 dehydropantoate 2 reductase, EC 1.1.1.169
   2-Dehydropantoate + H+ + NADPH <-> NADP+ + (R)-Pantoate  (cytoplasm)
   Genes: 888832.3.peg.301

4. pantothenate synthase, EC 6.3.2.1
   beta-alanine + ATP + (R)-Pantoate -> AMP + H+ + (R)-Pantothenate + Diphosphate  (cytoplasm)
   Genes: 888832.3.2340.peg

5. Pantothenate Kinase, EC 2.7.1.33
   ATP + (R)-Pantothenate -> D-4-Phosphopantothenate + ADP + H+  (cytoplasm)
   Genes: 888832.3.2484_8.peg

6. Phosphopantothenate-Cysteine Ligase, EC 6.3.2.-, 6.3.2.5
   D-4-Phosphopantothenate + ATP + L-cysteine -> N-((R)-4-Phosphopantothenoyl)-L-cysteine + AMP + H+ + Diphosphate  (cytoplasm)
   Genes: 888832.3.peg.2433

7. Phosphopantothenoylcysteine Decarboxylase, EC 4.1.1.36
   N-((R)-4-Phosphopantothenoyl)-L-cysteine + H+ -> CO2 + Pantetheine 4-phosphate  (cytoplasm)
   Genes: 888832.3.2433.peg

8. Phosphopantetheine Adenylyltransferase (Ec 2.7.7.3)
   ATP + H+ + Pantetheine 4-phosphate -> Dephospho-CoA + Diphosphate  (cytoplasm)
   Genes: 888832.3.2737_16.peg or 888832.3.747_15.peg

9. Dephospho Coenzyme A Kinase, EC 2.7.1.24
   ATP + Dephospho-CoA -> ADP + CoA + H+  (cytoplasm)
   Genes: 888832.3.550_12.peg

10. ATP:Pantothenate 4-Phosphotransferase, EC 2.7.1.33
   ATP + pantetheine <-> ADP + H+ + Pantetheine 4-phosphate  (cytoplasm)
   Genes: 888832.3.2484_8.peg

11. (R)-4-Phosphopantothenate:L-Cysteine Ligase Ec:6.3.2.5
   D-4-Phosphopantothenate + CTP + L-cysteine -> N-((R)-4-Phosphopantothenoyl)-L-cysteine + CMP + H+ + Diphosphate  (cytoplasm)
   Genes: 888832.3.2433.peg

Genes: 888832.3.550_12.peg, 888832.3.peg.301, 888832.3.2324.peg, 888832.3.2340.peg, 888832.3.2484_8.peg, 888832.3.2433.peg, 888832.3.peg.2433, 888832.3.2737_16.peg, 888832.3.747_15.peg

Subsystem: CoA synthesis